TRNA-queuosine biosynthesis in Sphingomonas spermidinifaciens

Class: tRNA modification. Proteins placed by automatic annotation (unreviewed entries).

Member: preQ1 synthase (EC 1.7.1.13). Genes: queF (COC42_01120, A0A2A4B4S0)
  7-aminomethyl-7-carbaguanine + 2 NADP(+) = 7-cyano-7-carbaguanine + 2 NADPH + 3 H(+) [RHEA:13409]
Member: tRNA-guanosine(34) preQ1 transglycosylase (EC 2.4.2.29). Genes: tgt (COC42_13685, A0A2A4B333)
  7-aminomethyl-7-carbaguanine + guanosine(34) in tRNA = 7-aminomethyl-7-carbaguanosine(34) in tRNA + guanine [RHEA:24104]
Member: S-adenosylmethionine:tRNA ribosyltransferase-isomerase (EC 2.4.99.17). Genes: queA (COC42_04385, A0A2A4B769)
  7-aminomethyl-7-carbaguanosine(34) in tRNA + S-adenosyl-L-methionine = epoxyqueuosine(34) in tRNA + adenine + L-methionine + 2 H(+) [RHEA:32155]
Member: epoxyqueuosine reductase (EC 1.17.99.6). Genes: queG (COC42_05145, A0A2A4B9H0)
  epoxyqueuosine(34) in tRNA + AH2 = queuosine(34) in tRNA + A + H2O [RHEA:32159]
